Betalain biosynthesis in Xenopus tropicalis
Subsystem of Path2Models BMID000000141255, a genome-scale metabolic model of Xenopus tropicalis. It holds 4 reactions and 5 genes.
The model assigns no subsystems; reactions are grouped by the KEGG pathway of their KEGG reaction, so a group may be only a fragment of its pathway. Arrows are two-way because the pipeline did not curate directions.

- H(+) + S-adenosyl-L-homocysteine + 3-methoxytyramine <=> S-adenosyl-L-methionine + dopamine in the intracellular. S-Adenosyl-L-methionine:catechol O-methyltransferase (EC 2.1.1.6), encoded by LOC100498399 or comt. KEGG R04301.
- H(+) + L-dopa zwitterion <=> CO(2) + dopamine in the intracellular. 3,4-Dihydroxy-L-phenylalanine carboxy-lyase (EC 4.1.1.25, 4.1.1.28), encoded by ddc. KEGG R02080.
- dioxygen + 2 L-tyrosine zwitterion <=> 2 L-dopa zwitterion in the intracellular. 1,2-Benzenediol:oxygen oxidoreductase (EC 1.10.3.1, 1.14.18.1), encoded by tyr or th. KEGG R00031, R00731.
- L-dopa zwitterion + dioxygen + L-tyrosine zwitterion <=> L-dopaquinone zwitterion + H2O + L-dopa zwitterion in the intracellular. L-Tyrosine,L-dopa:oxygen oxidoreductase (EC 1.10.3.1, 1.14.18.1), encoded by tyr. KEGG R02078.